# Nitrogen metabolism - Sphingobacterium psychroaquaticum
KEGG pathway spsc00910
Organism: Sphingobacterium psychroaquaticum (Prokaryotes > Bacteria > Bacteroidota > Sphingobacterium)
Derived from the reference map by orthology, which does not show that the pathway is active here.
Class: Metabolism > Energy metabolism

The biological process of the nitrogen cycle is a complex interplay among different microorganisms catalyzing different reactions, where nitrogen is found in various oxidation states ranging from +5 in nitrate to -3 in ammonia. The core nitrogen cycle involves four reduction pathways and two oxidation pathways. Nitrogen fixation is the process of reducing atmospheric molecular nitrogen to ammonia, a biologically useful reduced form incorporated into amino acids and other vital compounds. The ability of fixing atmospheric nitrogen by the nitrogenase enzyme complex is present in restricted prokaryotes (diazotrophs). The other reduction pathways are assimilatory nitrate reduction and dissimilatory nitrate reduction both for conversion to ammonia, and denitrification. Denitrification is a respiration in which nitrate or nitrite is reduced as a terminal electron acceptor under low oxygen or anoxic conditions, producing gaseous nitrogen compounds (N2, NO and N2O) to the atmosphere. The two oxidation pathways are nitrification and anaerobic ammonium oxidation (anammox). Nitrification is the oxidation of ammonia (NH3) with oxygen into nitrite followed by the oxidation of nitrite into nitrate. The first step is performed by ammonia-oxidizing microorganisms (e.g., Nitrosomonas and Nitrosococcus) and the second step by nitrite-oxidizing microorganisms (e.g., Nitrobacter). Anammox is a biochemical process of oxidizing ammonium (NH4+) into dinitrogen gas (N2) using nitrite as an electron acceptor. It occurs in the anammoxosome, a membrane bound compartment inside the cytoplasm, of anammox bacteria (e.g., Planctomycetes).

Reactions:
- Nitrous oxide => Nitrogen. Nitrogen + 2 Ferricytochrome c + H2O <=> Nitrous oxide + 2 Ferrocytochrome c + 2 H+ (R02804, EC 1.7.2.4). Catalysed by nitrous-oxide reductase: nosZ (E2P86_09385).
- Ammonia => L-Glutamine. ATP + L-Glutamate + Ammonia <=> ADP + Orthophosphate + L-Glutamine (R00253, EC 6.3.1.2). Catalysed by glutamine synthetase: E2P86_08190.
- L-Glutamate <=> Ammonia. L-Glutamate + NADP+ + H2O <=> 2-Oxoglutarate + Ammonia + NADPH + H+ (R00248, EC 1.4.1.13, 1.4.1.4). Catalysed by glutamate dehydrogenase (NADP+): E2P86_10185; glutamate synthase (NADPH) large chain: gltB (E2P86_15610); glutamate synthase (NADPH) small chain: E2P86_15615.
- L-Glutamine => L-Glutamate. 2 L-Glutamate + NADP+ <=> L-Glutamine + 2-Oxoglutarate + NADPH + H+ (R00114, EC 1.4.1.13). Catalysed by glutamate synthase (NADPH) large chain: gltB; glutamate synthase (NADPH) small chain: E2P86_15615.
- CO2 => HCO3-. HCO3- + H+ <=> CO2 + H2O (R10092, EC 4.2.1.1). Catalysed by carbonic anhydrase: E2P86_01925.
- 2-Nitropropane => Nitrite. Ethylnitronate + Oxygen + Reduced FMN <=> Acetaldehyde + Nitrite + FMN + H2O (R00025, EC 1.13.12.16). Catalysed by nitronate monooxygenase: E2P86_09740.
